Organism: Notechis scutatus. Proteins placed by automatic annotation (unreviewed entries).

Member: carnitine O-palmitoyltransferase (EC 2.3.1.21). Genes: CPT1A (A0A6J1TZN3), CPT1C (A0A6J1UA06)
  (R)-carnitine + hexadecanoyl-CoA = O-hexadecanoyl-(R)-carnitine + CoA [RHEA:12661]
Member: carnitine O-palmitoyltransferase (EC 2.3.1.21); carnitine O-octanoyltransferase (EC 2.3.1.137). Genes: CPT2 (A0A6J1U1F6)
  (R)-carnitine + hexadecanoyl-CoA = O-hexadecanoyl-(R)-carnitine + CoA [RHEA:12661]
  octanoyl-CoA + (R)-carnitine = O-octanoyl-(R)-carnitine + CoA [RHEA:17177]
  4,8-dimethylnonanoyl-CoA + (R)-carnitine = O-4,8-dimethylnonanoyl-(R)-carnitine + CoA [RHEA:44860]
  tetradecanoyl-CoA + (R)-carnitine = O-tetradecanoyl-(R)-carnitine + CoA [RHEA:44832]
  eicosanoyl-CoA + (R)-carnitine = O-eicosanoyl-(R)-carnitine + CoA [RHEA:44844]
  (9Z)-tetradecenoyl-CoA + (R)-carnitine = O-(9Z)-tetradecenoyl-(R)-carnitine + CoA [RHEA:44848]
  decanoyl-CoA + (R)-carnitine = O-decanoyl-(R)-carnitine + CoA [RHEA:44828]
  (R)-carnitine + octadecanoyl-CoA = O-octadecanoyl-(R)-carnitine + CoA [RHEA:44840]
  (R)-carnitine + (9Z)-octadecenoyl-CoA = O-(9Z)-octadecenoyl-(R)-carnitine + CoA [RHEA:44856]
  dodecanoyl-CoA + (R)-carnitine = O-dodecanoyl-R-carnitine + CoA [RHEA:40279]
  (5Z)-tetradecenoyl-CoA + (R)-carnitine = O-(5Z)-tetradecenoyl-(R)-carnitine + CoA [RHEA:44852]
Member: enoyl-CoA hydratase (EC 4.2.1.17); long-chain-3-hydroxyacyl-CoA dehydrogenase (EC 1.1.1.211). Genes: HADHA (A0A6J1U8U0)
  a (3S)-3-hydroxyacyl-CoA = a (2E)-enoyl-CoA + H2O [RHEA:16105]
  a 4-saturated-(3S)-3-hydroxyacyl-CoA = a (3E)-enoyl-CoA + H2O [RHEA:20724]
  (3S)-hydroxyhexadecanoyl-CoA + NAD(+) = 3-oxohexadecanoyl-CoA + NADH + H(+) [RHEA:31159]
  (3S)-hydroxydecanoyl-CoA + NAD(+) = 3-oxodecanoyl-CoA + NADH + H(+) [RHEA:31187]
  (3S)-hydroxyoctanoyl-CoA + NAD(+) = 3-oxooctanoyl-CoA + NADH + H(+) [RHEA:31195]
  (3S)-hydroxyhexadecanoyl-CoA = (2E)-hexadecenoyl-CoA + H2O [RHEA:31163]
  (3S)-3-hydroxydodecanoyl-CoA = (2E)-dodecenoyl-CoA + H2O [RHEA:31075]
  (3S)-hydroxyoctanoyl-CoA = (2E)-octenoyl-CoA + H2O [RHEA:31199]
  (3S)-3-hydroxydodecanoyl-CoA + NAD(+) = 3-oxododecanoyl-CoA + NADH + H(+) [RHEA:31179]
  (3S)-hydroxytetradecanoyl-CoA + NAD(+) = 3-oxotetradecanoyl-CoA + NADH + H(+) [RHEA:31167]
  1'-[1,2-di-(9Z,12Z-octadecadienoyl)-sn-glycero-3-phospho]-3'-[1-(9Z,12Z-octadecadienoyl)-sn-glycero-3-phospho]-glycerol + hexadecanoyl-CoA = 1'-[1,2-di-(9Z,12Z-octadecadienoyl)-sn-glycero-3-phospho]-3'-[1-(9Z,12Z-octadecadienoyl)-2-hexadecanoyl-sn-glycero-3-phospho]-glycerol + CoA [RHEA:43680]
  1'-[1,2-di-(9Z,12Z-octadecadienoyl)-sn-glycero-3-phospho]-3'-[1-(9Z,12Z-octadecadienoyl)-sn-glycero-3-phospho]-glycerol + (9Z,12Z)-octadecadienoyl-CoA = 1',3'-bis-[1,2-di-(9Z,12Z-octadecadienoyl)-sn-glycero-3-phospho]-glycerol + CoA [RHEA:43672]
  1'-[1,2-di-(9Z,12Z-octadecadienoyl)-sn-glycero-3-phospho]-3'-[1-(9Z,12Z-octadecadienoyl)-sn-glycero-3-phospho]-glycerol + (9Z)-octadecenoyl-CoA = 1'-[1,2-di-(9Z,12Z-octadecadienoyl)-sn-glycero-3-phospho]-3'-[1-(9Z,12Z-octadecadienoyl)-2-(9Z-octadecenoyl)-sn-glycero-3-phospho]-glycerol + CoA [RHEA:43676]
  a long-chain (3S)-3-hydroxy fatty acyl-CoA + NAD(+) = a long-chain 3-oxo-fatty acyl-CoA + NADH + H(+) [RHEA:52656]
Member: carnitine O-octanoyltransferase (EC 2.3.1.137). Genes: CROT (A0A6J1V307)
  octanoyl-CoA + (R)-carnitine = O-octanoyl-(R)-carnitine + CoA [RHEA:17177]
  4,8-dimethylnonanoyl-CoA + (R)-carnitine = O-4,8-dimethylnonanoyl-(R)-carnitine + CoA [RHEA:44860]
Member: 3-hydroxyacyl-CoA dehydrogenase (EC 1.1.1.35); enoyl-CoA hydratase (EC 4.2.1.17); Delta(3)-Delta(2)-enoyl-CoA isomerase (EC 5.3.3.8). Genes: EHHADH (A0A6J1VM08)
  a (3S)-3-hydroxyacyl-CoA + NAD(+) = a 3-oxoacyl-CoA + NADH + H(+) [RHEA:22432]
  a 4-saturated-(3S)-3-hydroxyacyl-CoA = a (3E)-enoyl-CoA + H2O [RHEA:20724]
  a (3E)-enoyl-CoA = a 4-saturated (2E)-enoyl-CoA [RHEA:45228]
  a (3Z)-enoyl-CoA = a 4-saturated (2E)-enoyl-CoA [RHEA:45900]
  (3S)-hydroxyhexadecanoyl-CoA + NAD(+) = 3-oxohexadecanoyl-CoA + NADH + H(+) [RHEA:31159]
  (3S)-hydroxyhexanoyl-CoA = (2E)-hexenoyl-CoA + H2O [RHEA:30547]
  (3S)-hydroxydecanoyl-CoA = (2E)-decenoyl-CoA + H2O [RHEA:31191]
  (3S)-hydroxydecanoyl-CoA + NAD(+) = 3-oxodecanoyl-CoA + NADH + H(+) [RHEA:31187]
  (3E)-decenoyl-CoA = (2E)-decenoyl-CoA [RHEA:45752]
  (3E)-hexenoyl-CoA = (2E)-hexenoyl-CoA [RHEA:45736]
  (3S)-hydroxyhexadecanoyl-CoA = (2E)-hexadecenoyl-CoA + H2O [RHEA:31163]
  (3Z)-hexenoyl-CoA = (2E)-hexenoyl-CoA [RHEA:45748]
  (3E,5Z)-octadienoyl-CoA = (2E,5Z)-octadienoyl-CoA [RHEA:49932]
  (3E,5Z)-tetradecadienoyl-CoA = (2E,5Z)-tetradecadienoyl-CoA [RHEA:47464]
  (2E)-hexadecenedioyl-CoA + H2O = (3S)-hydroxyhexadecanedioyl-CoA [RHEA:40259]
  (2S,3S)-3-hydroxy-2-methylbutanoyl-CoA = (2E)-2-methylbut-2-enoyl-CoA + H2O [RHEA:31119]
  (3S)-hydroxyhexadecanedioyl-CoA + NAD(+) = 3-oxohexadecanedioyl-CoA + NADH + H(+) [RHEA:40267]
Member. Genes: LOC113432573 (A0A6J1W578), LOC113432541 (A0A6J1WDA6)
  4,8-dimethylnonanoyl-CoA + (R)-carnitine = O-4,8-dimethylnonanoyl-(R)-carnitine + CoA [RHEA:44860]
Member. Genes: ECH1 (A0A6J1VLP7)
  (3E,5Z,8Z,11Z,14Z)-eicosapentaenoyl-CoA = (2E,4E,8Z,11Z,14Z)-eicosapentaenoyl-CoA [RHEA:45224]
  (3E,5Z)-octadienoyl-CoA = (2E,4E)-octadienoyl-CoA [RHEA:45244]
Other members. Genes: HSD17B4 (A0A6J1UES5)

Pathway: fatty acid beta-oxidation (lipid metabolism) in Notechis scutatus.
